Cell division > DNA replication > initiation > GINS DNA replication fork maintenance complex > component SLD5
Zea mays, MapMan bin assignment (MapMan store resource 537)

Identifier: 13.1.2.5.4
Parent bin: Cell division > DNA replication > initiation > GINS DNA replication fork maintenance complex

Genes assigned to this bin (2):
- LOC100193079 (uncharacterized LOC100193079)
- Zm00001d010541
